# RNA biosynthesis > RNA polymerase II-dependent transcription > transcription initiation > TFIIa basal transcription factor heterodimer > small subunit

Organism: Carica papaya
Source: MapMan bin assignment (PLAZA 5.0)

Genes assigned to this bin (1):
- Cpa.g.sc21.43

Identifier: 15.3.3.1.2
Parent bin: RNA biosynthesis > RNA polymerase II-dependent transcription > transcription initiation > TFIIa basal transcription factor heterodimer
